Fatty acid beta-oxidation in Dichanthelium oligosanthes

Class: Lipid metabolism. Proteins placed by automatic annotation (unreviewed entries).

Member: enoyl-CoA hydratase (EC 4.2.1.17); 3-hydroxybutyryl-CoA epimerase (EC 5.1.2.3); Delta(3)-Delta(2)-enoyl-CoA isomerase (EC 5.3.3.8). Genes: BAE44_0023535 (A0A1E5URE0), BAE44_0015537 (A0A1E5VEK6)
  a (3S)-3-hydroxyacyl-CoA = a (2E)-enoyl-CoA + H2O [RHEA:16105]
  a 4-saturated-(3S)-3-hydroxyacyl-CoA = a (3E)-enoyl-CoA + H2O [RHEA:20724]
  (3S)-3-hydroxybutanoyl-CoA = (3R)-3-hydroxybutanoyl-CoA [RHEA:21760]
  a (3E)-enoyl-CoA = a 4-saturated (2E)-enoyl-CoA [RHEA:45228]
  a (3Z)-enoyl-CoA = a 4-saturated (2E)-enoyl-CoA [RHEA:45900]
